MapMan bin: Nutrient uptake > sulfur assimilation > sulfate assimilation
Species: Miscanthus sinensis
Database: MapMan bin assignment (PLAZA 5.0)
Identifier: 25.2.1
Parent bin: Nutrient uptake > sulfur assimilation
Child terms with annotated genes: Nutrient uptake > sulfur assimilation > sulfate assimilation > ATP sulfurylase (APS) (4); Nutrient uptake > sulfur assimilation > sulfate assimilation > adenosine phosphosulfate kinase (APK) (7); Nutrient uptake > sulfur assimilation > sulfate assimilation > (phospho)adenosine phosphosulfate reductase (APR) (2); Nutrient uptake > sulfur assimilation > sulfate assimilation > Fd-dependent sulfite reductase (SIR) (2)

Nutrient uptake > sulfur assimilation > sulfate assimilation > ATP sulfurylase (APS) (4):
Misin01G081500, Misin02G073200, Misin11G010100, Misin12G020900

Nutrient uptake > sulfur assimilation > sulfate assimilation > adenosine phosphosulfate kinase (APK) (7):
- Misin01G445500
- Misin02G442100
- Misin03G317600
- Misin04G329800
- Misin09G204000
- MisinT149000
- MisinT188400

Nutrient uptake > sulfur assimilation > sulfate assimilation > (phospho)adenosine phosphosulfate reductase (APR) (2):
Misin03G274600, Misin04G297900

Nutrient uptake > sulfur assimilation > sulfate assimilation > Fd-dependent sulfite reductase (SIR) (2):
Misin16G192500, Misin17G193900
